Tetrahydrofolate interconversion in Colletotrichum plurivorum

Class: One-carbon metabolism. Proteins placed by automatic annotation (unreviewed entries).

Member: glycine hydroxymethyltransferase (EC 2.1.2.1). Genes: CPLU01_04717 (A0A8H6KNL1), CPLU01_11206 (A0A8H6N827)
  (6R)-5,10-methylene-5,6,7,8-tetrahydrofolate + glycine + H2O = (6S)-5,6,7,8-tetrahydrofolate + L-serine [RHEA:15481]
Member: formate--tetrahydrofolate ligase (EC 6.3.4.3). Genes: CPLU01_02091 (A0A8H6KWQ4)
  (6S)-5,6,7,8-tetrahydrofolate + formate + ATP = (6R)-10-formyltetrahydrofolate + ADP + phosphate [RHEA:20221]
Other members. Genes: CPLU01_00875 (A0A8H6NR18), CPLU01_00315 (A0A8H6NSB8)
